BAZ2A: predicted functional interactions
Reactome functional interaction network. Organism: Homo sapiens.

BAZ2A has a predicted functional interaction (classifier score) with BAZ1B (0.92), BRD2 (0.89), CBX3 (0.94), CBX8 (0.93), CHD4 (0.92), EED (0.94), EP400 (0.90), H2AZ1 (0.91), KDM5B (0.88), NR2C2 (0.89), PRMT7 (0.88), SETDB1 (0.89), SIRT7 (0.91), SMARCC2 (0.90).